Protein export - Erysipelothrix enhydrae
KEGG pathway eeh03060
Organism: Erysipelothrix enhydrae (Prokaryotes > Bacteria > other Bacillota > Erysipelothrix)
Projected from a reference pathway through KEGG orthologs, so not all of it need apply to this organism.
Only part of this genome's gene assignments is listed here.
Class: Genetic Information Processing > Folding, sorting and degradation

The protein export is the active transport of proteins from the cytoplasm to the exterior of the cell, or to the periplasmic compartment in Gram-negative bacteria. The sec dependent pathway is the general protein export system that transports newly synthesized proteins into or across the cell membrane. The translocation channel is formed from a conserved trimeric membrane protein complex, called the Sec61/SecY complex. The twin-arginine translocation (Tat) pathway is another protein transport system that transports folded proteins in bacteria, archaea, and chloroplasts. Many Tat systems comprise three functionally different membrane proteins, TatA, TatB, and TatC, but TatA and TatE seem to have overlapping functions, with TatA having by far the more important role.

Genes
  secA (LLS04_02535): preprotein translocase subunit SecA [K03070; EC 7.4.2.8]
  secE (LLS04_02400): preprotein translocase subunit SecE [K03073]
  secG (LLS04_03860): preprotein translocase subunit SecG [K03075]
  secY (LLS04_00615): preprotein translocase subunit SecY [K03076]
  lepB (LLS04_05930): signal peptidase I [K03100; EC 3.4.21.89]
  ffh (LLS04_05920): signal recognition particle subunit SRP54 [K03106; EC 3.6.5.4]
  ftsY (LLS04_07860): fused signal recognition particle receptor [K03110]
  yidC (LLS04_03260): YidC/Oxa1 family membrane protein insertase [K03217]
